One subsystem of Aeromonas_bestiarum_S19_bc19_testmultiplegenomes (TheMEMOLab/SalmonMicrobialGenomeAtlas_SMGA), a genome-scale metabolic model of Aeromonas bestiarum: 9 reactions and 9 genes.
The model file names no subsystems; reactions are grouped by the subsystem or pathway that their identifiers have in BiGG, VMH, KEGG or MetaCyc, so a group may be only a fragment of its pathway.

reaction | equation | compartment | EC | gene rule | PMID
5 6 7 8 tetrahydrofolate NADP plus oxidoreductase | NADP+ + 5,6,7,8-Tetrahydrofolate <-> H+ + NADPH + 7,8-Dihydrofolate | cytosol | 1.5.1.3 | Aeromonas_bestiarum_S19_bc19__testmultiplegenomes.RAST.CDS.1470 or Aeromonas_bestiarum_S19_bc19__testmultiplegenomes.RAST.CDS.2676 | -
dihydrofolate NADP plus oxidoreductase | NADP+ + 7,8-Dihydrofolate <-> H+ + NADPH + Folate | cytosol | 1.5.1.3 | Aeromonas_bestiarum_S19_bc19__testmultiplegenomes.RAST.CDS.1470 or Aeromonas_bestiarum_S19_bc19__testmultiplegenomes.RAST.CDS.2676 | -
Formate tetrahydrofolate ligase ADP forming | ATP + Formate + 5,6,7,8-Tetrahydrofolate -> ADP + Phosphate + 10-Formyltetrahydrofolate | cytosol | 6.3.4.3 | Aeromonas_bestiarum_S19_bc19__testmultiplegenomes.RAST.CDS.143 or Aeromonas_bestiarum_S19_bc19__testmultiplegenomes.RAST.CDS.144 | -
5 10 Methenyltetrahydrofolate 5 hydrolase decyclizing | H2O + 5,10-Methenyltetrahydrofolate <-> H+ + 10-Formyltetrahydrofolate | cytosol | 3.5.4.9 | Aeromonas_bestiarum_S19_bc19__testmultiplegenomes.RAST.CDS.4355 | -
5 methyltetrahydrofolate NADP plus oxidoreductase | NADP+ + 5-Methyltetrahydrofolate <-> H+ + NADPH + 5,10-Methylenetetrahydrofolate | cytosol | 1.5.1.20 | Aeromonas_bestiarum_S19_bc19__testmultiplegenomes.RAST.CDS.1361 | -
5 10 methylenetetrahydrofolate NADP plus oxidoreductase | NADP+ + 5,10-Methylenetetrahydrofolate <-> NADPH + 5,10-Methenyltetrahydrofolate | cytosol | 1.5.1.5 | Aeromonas_bestiarum_S19_bc19__testmultiplegenomes.RAST.CDS.4355 | -
S Aminomethyldihydrolipoylprotein 6S tetrahydrofolate aminomethyltransferase ammonia forming | H2O + 5,10-Methenyltetrahydrofolate <-> H+ + 5-Formyltetrahydrofolate | cytosol | 2.1.2.10 | Aeromonas_bestiarum_S19_bc19__testmultiplegenomes.RAST.CDS.2719 | -
5 Formyltetrahydrofolate cyclo ligase ADP forming | ATP + 5-Formyltetrahydrofolate -> ADP + Phosphate + 5,10-Methenyltetrahydrofolate | cytosol | 6.3.3.2 | Aeromonas_bestiarum_S19_bc19__testmultiplegenomes.RAST.CDS.3521 | -
R04326 | 2 H+ + 5,6,7,8-Tetrahydrofolate + N2-Formyl-N1-(5-phospho-D-ribosyl)glycinamide <-> H2O + 5,10-Methenyltetrahydrofolate + N1-(5-Phospho-D-ribosyl)glycinamide | cytosol | 2.1.2.2 | Aeromonas_bestiarum_S19_bc19__testmultiplegenomes.RAST.CDS.3411 | -

Genes: Aeromonas_bestiarum_S19_bc19__testmultiplegenomes.RAST.CDS.1470, Aeromonas_bestiarum_S19_bc19__testmultiplegenomes.RAST.CDS.2676, Aeromonas_bestiarum_S19_bc19__testmultiplegenomes.RAST.CDS.143, Aeromonas_bestiarum_S19_bc19__testmultiplegenomes.RAST.CDS.144, Aeromonas_bestiarum_S19_bc19__testmultiplegenomes.RAST.CDS.4355, Aeromonas_bestiarum_S19_bc19__testmultiplegenomes.RAST.CDS.1361, Aeromonas_bestiarum_S19_bc19__testmultiplegenomes.RAST.CDS.2719, Aeromonas_bestiarum_S19_bc19__testmultiplegenomes.RAST.CDS.3521, Aeromonas_bestiarum_S19_bc19__testmultiplegenomes.RAST.CDS.3411

Subsystem: One carbon pool by folate